AGORA2 Cetobacterium somerae ATCC BAA 47401, a genome-scale metabolic model of Cetobacterium somerae ATCC BAA 47401: subsystems with one or two reactions

Tyrosine metabolism
- 3,4-Dihydroxymandelaldehyde + H+ + NADH <-> 3,4-Dihydroxyphenylethyleneglycol + NAD+ in the cytosol. 3, 4-Dihydroxyphenylethyleneglycol:NAD+ Oxidoreductase (EC 1.1.1.1), encoded by g.209858.CDS.1376 or g.209858.CDS.2266 or g.209858.CDS.1906 or g.209858.CDS.816.
- 2-Oxoglutarate + L-tyrosine <-> 3-(4-hydroxyphenyl)pyruvate + L-glutamate in the cytosol. Tyrosine Transaminase (EC 2.6.1.1, 2.6.1.5, 2.6.1.57, 2.6.1.9), encoded by (g.209858.CDS.2661 or g.209858.CDS.2442 or g.209858.CDS.1463 or g.209858.CDS.2606 or g.209858.CDS.399 or g.209858.CDS.2680 or g.209858.CDS.2318) or g.209858.CDS.2606.

Aminobenzoate degradation
- 4-hydroxybenzoate + H+ <-> CO2 + Phenol in the cytosol. 4 hydroxybenzoate carboxy lyase phenol forming, encoded by g.209858.CDS.121.
- 4-nitrophenyl phosphate(2-) + H2O -> H+ + phosphate + 4-Hydroxynitrobenzene, p-Nitrophenol in the cytosol. 4-Nitrophenyl phosphate phosphohydrolase (EC 3.1.3.1, 3.1.3.2, 3.1.3.41), encoded by g.209858.CDS.1996.

Phosphonate and phosphinate metabolism
- (2-Aminoethyl)phosphonate + Pyruvate -> L-alanine + Phosphonoacetaldehyde in the cytosol. 2 aminoethylphosphonate pyruvate transaminase (EC 2.6.1.37), encoded by g.209858.CDS.623.

Methane metabolism
- CoM-S-S-CoB + Dihydromethanophenazine <-> Coenzyme B + Coenzyme M + Methanophenazine in the cytosol. Coenzyme B:coenzyme M:methanophenazine oxidoreductase (EC 1.8.98.1), encoded by g.209858.CDS.211 or g.209858.CDS.351 or g.209858.CDS.0.

Others
- NG,NG-Dimethyl-L-arginine + H2O <-> L-citrulline + Dimethylamine in the cytosol. NG,NG-Dimethyl-L-arginine dimethylamidohydrolase (EC 3.5.3.18), encoded by g.209858.CDS.2209.
- H2O + Peptide-L-methionine + Oxidized thioredoxin <-> Peptide-L-methionine (R)-S-oxide + Reduced thioredoxin in the cytosol. Peptide-methionine thioredoxin-disulfide S-oxidoreductase, encoded by g.209858.CDS.1618 or g.209858.CDS.292 or g.209858.CDS.1519.

Vitamin B6 metabolism
- D-Erythrose 4-phosphate + H2O + NAD+ <-> 4-Phospho-D-erythronate + 2 H+ + NADH in the cytosol. Erythrose 4-phosphate dehydrogenase (EC 1.2.1.72), encoded by g.209858.CDS.2352.
- Glyceraldehyde 3-phosphate + L-glutamine + D-ribulose 5-phosphate(2-) -> L-glutamate + 3 H2O + H+ + phosphate + Pyridoxal 5-phosphate in the cytosol. Pyridoxine biosynthesis glutamine amidotransferase (EC 2.4.2.-), no gene assigned.

Nucleotide sugar metabolism
- dTTP + D-Glucose 1-phosphate + H+ -> dTDP-glucose(2-) + Diphosphate in the cytosol. Glucose-1-Phosphate Thymidylyltransferase (EC 2.7.7.24), encoded by g.209858.CDS.2797 or g.209858.CDS.1429.
- dTDP-glucose(2-) -> dTDP-4-dehydro-6-deoxy-alpha-D-glucose(2-) + H2O in the cytosol. DTDPglucose 4, 6-Dehydratase (EC 4.2.1.46), encoded by g.209858.CDS.1012 or g.209858.CDS.855.

tRNA Charging
- L-Glutamyl-tRNA(Glu) + H+ + NADPH -> L-Glutamate 1-semialdehyde + NADP+ + tRNA (Glu) in the cytosol. glutamyl-tRNA reductase (EC 1.2.1.70), encoded by g.209858.CDS.1960.
- ATP + L-glutamate + tRNA (Glu) -> AMP + L-Glutamyl-tRNA(Glu) + Diphosphate in the cytosol. Glutamyl-tRNA synthetase (EC 6.1.1.17), encoded by g.209858.CDS.1198.

Miscellaneous
- CO2 + H2O <-> H+ + Bicarbonate in the cytosol. Carboxylic Acid Dissociation (EC 4.2.1.1), encoded by g.209858.CDS.2083.

Taurine and hypotaurine metabolism
- L-cysteate(1-) + H+ -> CO2 + Taurine in the cytosol. 3-Sulfoalanine Carboxy-Lyase (EC 4.1.1.15, 4.1.1.29), encoded by g.209858.CDS.2215 or g.209858.CDS.33.

O-glycan degradation
- GT1b + H2O -> N-acetylneuraminate + GD1b in the cytosol. Sialidase, Cytosol (Neu2), encoded by g.209858.CDS.2212.

Unassigned
- H+ + Oxaloacetate -> CO2 + Pyruvate in the cytosol. Oxaloacetate Decarboxylase (EC 1.1.1.38, 1.1.1.40, 4.1.1.-, 4.1.1.3), encoded by g.209858.CDS.546.
- ATP + D-glycerate -> 3-Phospho-D-glycerate + ADP + H+ in the cytosol. ATP:(R)-Glycerate 3-Phosphotransferase Ec:2.7.1.31, encoded by g.209858.CDS.1932 or g.209858.CDS.1269.

Benzoate degradation
- 5-Oxo-4,5-dihydrofuran-2-acetate + H2O -> 3-Oxoadipate + H+ in the cytosol. 3-oxoadipate enol-lactone hydrolase (EC 3.1.1.24), encoded by g.209858.CDS.2249.

Aminophosphonate metabolism
- H2O + Phosphonoacetaldehyde -> Acetaldehyde + phosphate in the cytosol. phosphonoacetaldehyde hydrolase (EC 3.11.1.1), encoded by g.209858.CDS.965.

Oxidative phosphorylation
- H2O + Diphosphate -> H+ + 2 phosphate in the cytosol. Inorganic Diphosphatase (EC 3.6.1.1), encoded by g.209858.CDS.1182.

Vitamin A metabolism
- NAD+ + All-trans-Retinol <-> H+ + NADH + All-trans-Retinal in the cytosol. Retinol Dehydrogenase (All-Trans) (EC 1.1.1.1, 1.1.1.105), encoded by g.209858.CDS.1376 or g.209858.CDS.2266 or g.209858.CDS.1906 or g.209858.CDS.816.

Carbon fixation in photosynthetic organisms
- H2O + Sedoheptulose 1,7-bisphosphate -> phosphate + Sedoheptulose 7-phosphate in the cytosol. Sedoheptulose 1,7-bisphosphate 1-phosphohydrolase, encoded by g.209858.CDS.158.

Selenoamino acid metabolism
- ATP + H2O + Selenide -> AMP + phosphate + Selenophosphate in the cytosol. Selenophosphate Synthase (EC 2.7.9.3), encoded by g.209858.CDS.666 or g.209858.CDS.295.

Naphthalene degradation
- Naphthyl-2-methyl-succinic acid + Succinyl-CoA <-> Naphthyl-2-methyl-succinyl-CoA + Succinate in the cytosol. Acetyl-CoA:acetoacetyl-CoA transferase, alpha subunit (EC 2.8.3.8) (EC 2.8.3.-), encoded by unknown gene and g.209858.CDS.1111.

Steroid metabolism
- 3beta-hydroxyandrost-5-en-17-one 3-sulfate(1-) + H2O -> 3beta-hydroxyandrost-5-en-17-one + H+ + sulfate in the cytosol. Steryl-Sulfatase (EC 3.1.6.2), encoded by g.209858.CDS.59 or g.209858.CDS.420 or g.209858.CDS.1089.

ROS detoxification
- Hydrogen peroxide + Reduced thioredoxin -> 2 H2O + Oxidized thioredoxin in the cytosol. hydrogen peroxide reductase (thioredoxin) (EC 1.11.1.7), encoded by g.209858.CDS.1984 or g.209858.CDS.864.

Bile acid synthesis
- NAD+ + 5beta-cholestane-3alpha,7alpha,26-triol <-> H+ + NADH + 3alpha,7alpha-dihydroxy-5beta-cholestan-26-al in the cytosol. Alcohol Dehydrogenase Bile Acid Biosynthesis, encoded by g.209858.CDS.816 or g.209858.CDS.1906 or g.209858.CDS.2266 or g.209858.CDS.1376.